Alpha-ribazole biosynthesis in Metabacillus indicus

Class: Nucleoside biosynthesis. Proteins placed by automatic annotation (unreviewed entries).

Sub-pathway: alpha-ribazole from 5,6-dimethylbenzimidazole
Step 1 of 2: nicotinate-nucleotide--dimethylbenzimidazole phosphoribosyltransferase (EC 2.4.2.21). Genes: cobT (GS18_0205600, A0A084H479)
  5,6-dimethylbenzimidazole + nicotinate beta-D-ribonucleotide = alpha-ribazole 5'-phosphate + nicotinate + H(+) [RHEA:11196]
